Type V secretion system in Pseudidiomarina andamanensis W-5T

Genome GCF_009734345.1 (Gammaproteobacteria); 1 of 4 orthologous groups present.

- TamB, Autotransporter translocation and assembly protein TamB (COG2911): D3795_RS05840 (WP_156267026.1, 1140 aa)
Not found in this genome: FhaC (COG2831), Hia (COG5295), EstA (COG5571)
